pyrimidine ribonucleotides salvage

Organism: Streptococcus pneumoniae Taiwan19F-14
Source: SPNE487213Cyc 17.0 (computationally predicted pathway/genome database)

Identifier: PWY0-163
Pathway class: Pyrimidine Nucleotides Salvage
Linked pathways: uridine-5'-monophosphate -> superpathway of pyrimidine ribonucleotides de novo biosynthesis
Evidence: computational

Steps:
1. cytidine + GTP => H+ + cytidine-5'-monophosphate + GDP (EC 2.7.1; CYTIDINEKIN-RXN)
   no enzyme is linked to this step in the database
2. ATP + cytidine-5'-monophosphate => ADP + CDP (EC 2.7.4.14, 2.7.4.25; RXN-11832)
   enzyme: cytidylate kinase, encoded by cmk (SPT_1543); located in cytoplasm
3. CDP + ATP => CTP + ADP (EC 2.7.4.6; CDPKIN-RXN)
   enzyme: nucleoside diphosphate kinase, encoded by ndk (SPT_1936); located in cytoplasm
4. cytidine + H2O => D-ribose + cytosine (EC 3.2.2; RXN0-361)
   no enzyme is linked to this step in the database
5. H2O + cytosine => ammonia + uracil (EC 3.5.4.1; CYTDEAM-RXN)
   no enzyme is linked to this step in the database
6. H2O + cytidine <=> uridine + ammonia (EC 3.5.4.5; CYTIDEAM2-RXN)
   enzyme: cytidine/deoxycytidylate deaminase family protein, encoded by SPT_2079; located in cytoplasm
   enzyme: cytidine deaminase, encoded by cdd (SPT_1359); located in cytoplasm
7. phosphate + uridine => α-D-ribose-1-phosphate + uracil (EC 2.4.2.2, 2.4.2.3; URPHOS-RXN)
   enzyme: pyrimidine-nucleoside phosphorylase, encoded by SPT_1361; located in cytoplasm
8. 5-phospho-α-D-ribose 1-diphosphate + uracil => diphosphate + uridine-5'-monophosphate (EC 2.4.2.9; URACIL-PRIBOSYLTRANS-RXN)
   enzyme: uracil phosphoribosyltransferase, encoded by upp (SPT_0760); located in cytoplasm
   enzyme: bifunctional pyrimidine regulatory protein PyrR uracil phosphoribosyltransferase, encoded by SPT_0949; located in cytoplasm
   follows step 5
9. uridine + GTP => H+ + uridine-5'-monophosphate + GDP (EC 2.7.1.48; URKI-RXN)
   enzyme: uridine kinase, encoded by udk (SPT_1018); located in cytoplasm
   follows step 6

Genes (8): cmk, ndk, SPT_2079, cdd, SPT_1361, upp, SPT_0949, udk
